Organism: Spirodela polyrhiza
Source: MapMan bin assignment (PLAZA 5.0)

Genes assigned to this bin (1):
- Spipo8G0040900

MapMan bin: Protein translocation > nucleus > nucleocytoplasmic transport > nuclear pore complex (NPC) > outer ring > scaffold nucleoporin (NUP75/85)
Identifier: 23.5.1.1.1.5
Parent bin: Protein translocation > nucleus > nucleocytoplasmic transport > nuclear pore complex (NPC) > outer ring
